# Protein biosynthesis > ribosome biogenesis > large ribosomal subunit (LSU) > LSU proteome > component RPL8

Organism: Beta vulgaris
Source: MapMan bin assignment (PLAZA 5.0)

Genes assigned to this bin (1):
- EL10Ac9g22173

Identifier: 17.1.2.1.7
Parent bin: Protein biosynthesis > ribosome biogenesis > large ribosomal subunit (LSU) > LSU proteome
